A KEGG organism pathway
Organism: Entamoeba dispar (Eukaryotes > Protists > Amoebozoa > Entamoeba)
Projected from a reference pathway through KEGG orthologs, so not all of it need apply to this organism.

[Reactions]
* Riboflavin => FMN. ATP + Riboflavin <=> ADP + FMN (R00549, EC 2.7.1.26). Catalysed by riboflavin kinase: EDI_299620.
* FMN => Riboflavin. FMN + H2O <=> Riboflavin + Orthophosphate (R00548, EC 3.1.3.2). Catalysed by acid phosphatase: EDI_350050.
* Dimethylallyl diphosphate => Dimethylallyl phosphate. Dimethylallyl diphosphate + H2O <=> Dimethylallyl phosphate + Orthophosphate (R12896, EC 3.6.1.-). Catalysed by ADP-ribose diphosphatase: EDI_144780.

Name of this pathway: Riboflavin metabolism - Entamoeba dispar
KEGG pathway edi00740
Class: Metabolism > Metabolism of cofactors and vitamins
